# Valine, leucine and isoleucine degradation - Mycolicibacterium flavescens
KEGG pathway mflv00280
Organism: Mycolicibacterium flavescens (Prokaryotes > Bacteria > Actinomycetota > Mycolicibacterium)
Derived from the reference map by orthology, which does not show that the pathway is active here.
Class: Metabolism > Amino acid metabolism

Propanoyl-CoA metabolism, propanoyl-CoA => succinyl-CoA (module M00741, complete in this genome)
1) Propanoyl-CoA => (S)-Methylmalonyl-CoA. ATP + Propanoyl-CoA + HCO3- <=> ADP + Orthophosphate + (S)-Methylmalonyl-CoA (R01859, EC 6.4.1.3). Catalysed by acetyl-CoA/propionyl-CoA/long-chain acyl-CoA carboxylase, biotin carboxylase, biotin carboxyl carrier protein: accC (NCTC10271_03883); acetyl-CoA/propionyl-CoA carboxylase carboxyl transferase subunit: accD5_2 (NCTC10271_01897); propionyl-CoA/long-chain acyl-CoA carboxylase carboxyl transferase subunit: accD5_3 (NCTC10271_03878); acyl-CoA carboxylase epsilon subunit: NCTC10271_03879.
2) (S)-Methylmalonyl-CoA <=> (R)-Methylmalonyl-CoA. (R)-Methylmalonyl-CoA <=> (S)-Methylmalonyl-CoA (R02765, EC 5.1.99.1). Catalysed by methylmalonyl-CoA/ethylmalonyl-CoA epimerase: NCTC10271_01396.
3) (R)-Methylmalonyl-CoA <=> Succinyl-CoA (R00833, EC 5.4.99.2). Catalysed by methylmalonyl-CoA mutase: mutB (NCTC10271_02810), mutA (NCTC10271_02811); methylmalonyl-CoA mutase, N-terminal domain: scpA_1 (NCTC10271_01452); methylmalonyl-CoA mutase, C-terminal domain: scpA_2 (NCTC10271_01453).

Leucine degradation, leucine => acetoacetate + acetyl-CoA (module M00036, partly present)
1) L-Leucine <=> 4-Methyl-2-oxopentanoate. L-Leucine + 2-Oxoglutarate <=> 4-Methyl-2-oxopentanoate + L-Glutamate (R01090, EC 2.6.1.42). Catalysed by branched-chain amino acid aminotransferase: ilvE (NCTC10271_01981).
2) 4-Methyl-2-oxopentanoate + Enzyme N6-(lipoyl)lysine => [Dihydrolipoyllysine-residue (2-methylpropanoyl)transferase] S-(3-methylbutanoyl)dihydrolipoyllysine. 4-Methyl-2-oxopentanoate + Thiamin diphosphate <=> 3-Methyl-1-hydroxybutyl-ThPP + CO2 (R07601, EC 1.2.4.4). Catalysed by 2-oxoisovalerate dehydrogenase E1 component subunit alpha: pdhA (NCTC10271_01639); 2-oxoisovalerate dehydrogenase E1 component subunit beta: NCTC10271_01640. Then: 3-Methyl-1-hydroxybutyl-ThPP + Enzyme N6-(lipoyl)lysine <=> [Dihydrolipoyllysine-residue (2-methylpropanoyl)transferase] S-(3-methylbutanoyl)dihydrolipoyllysine + Thiamin diphosphate (R07602, EC 1.2.4.4). Catalysed by 2-oxoisovalerate dehydrogenase E1 component subunit alpha: pdhA; 2-oxoisovalerate dehydrogenase E1 component subunit beta: NCTC10271_01640.
3) [Dihydrolipoyllysine-residue (2-methylpropanoyl)transferase] S-(3-methylbutanoyl)dihydrolipoyllysine => 3-Methylbutanoyl-CoA + Enzyme N6-(dihydrolipoyl)lysine. 3-Methylbutanoyl-CoA + Enzyme N6-(dihydrolipoyl)lysine <=> CoA + [Dihydrolipoyllysine-residue (2-methylpropanoyl)transferase] S-(3-methylbutanoyl)dihydrolipoyllysine (R04097, EC 2.3.1.168). Catalysed by 2-oxoisovalerate dehydrogenase E2 component (dihydrolipoyl transacylase): bkdB (NCTC10271_01641).
4) Enzyme N6-(dihydrolipoyl)lysine => Enzyme N6-(lipoyl)lysine. Enzyme N6-(dihydrolipoyl)lysine + NAD+ <=> Enzyme N6-(lipoyl)lysine + NADH + H+ (R07618, EC 1.8.1.4). Catalysed by dihydrolipoyl dehydrogenase: lpd (NCTC10271_04514).
5) From the product of step 3: 3-Methylbutanoyl-CoA => 3-Methylcrotonyl-CoA. 3-Methylbutanoyl-CoA + FAD <=> 3-Methylcrotonyl-CoA + FADH2 (R04095, EC 1.3.8.7). Catalysed by acyl-CoA dehydrogenase: NCTC10271_00052, bbsG_1 (NCTC10271_00070), NCTC10271_00915, NCTC10271_01511, NCTC10271_01516, bbsG_3 (NCTC10271_01524), bbsG_5 (NCTC10271_01569), bbsG_6 (NCTC10271_01869), NCTC10271_02173, NCTC10271_03005, bbsG_9 (NCTC10271_03563), NCTC10271_03725, NCTC10271_03736.
6) 3-Methylcrotonyl-CoA => 3-Methylglutaconyl-CoA. ATP + 3-Methylcrotonyl-CoA + HCO3- <=> ADP + Orthophosphate + 3-Methylglutaconyl-CoA (R04138, EC 6.4.1.4). Catalysed by 3-methylcrotonyl-CoA carboxylase alpha subunit: accA1_2 (NCTC10271_01635); 3-methylcrotonyl-CoA carboxylase beta subunit: NCTC10271_01634.
7) 3-Methylglutaconyl-CoA <=> (S)-3-Hydroxy-3-methylglutaryl-CoA. Reaction R02085. No gene is listed for this step.
8) (S)-3-Hydroxy-3-methylglutaryl-CoA => Acetoacetate. (S)-3-Hydroxy-3-methylglutaryl-CoA <=> Acetyl-CoA + Acetoacetate (R01360, EC 4.1.3.4). Catalysed by hydroxymethylglutaryl-CoA lyase: yngG (NCTC10271_03734).

Further reactions
3-Methyl-2-oxobutanoic acid + Thiamin diphosphate => 2-Methyl-1-hydroxypropyl-ThPP. 3-Methyl-2-oxobutanoic acid + Thiamin diphosphate <=> 2-Methyl-1-hydroxypropyl-ThPP + CO2 (R07599, EC 1.2.4.4). Catalysed by 2-oxoisovalerate dehydrogenase E1 component subunit alpha: pdhA; 2-oxoisovalerate dehydrogenase E1 component subunit beta: NCTC10271_01640.
2-Methyl-1-hydroxypropyl-ThPP + Enzyme N6-(lipoyl)lysine <=> [Dihydrolipoyllysine-residue (2-methylpropanoyl)transferase] S-(2-methylpropanoyl)dihydrolipoyllysine + Thiamin diphosphate (R07600, EC 1.2.4.4). Catalysed by 2-oxoisovalerate dehydrogenase E1 component subunit alpha: pdhA; 2-oxoisovalerate dehydrogenase E1 component subunit beta: NCTC10271_01640.
(S)-3-Methyl-2-oxopentanoic acid + Thiamin diphosphate => 2-Methyl-1-hydroxybutyl-ThPP. (S)-3-Methyl-2-oxopentanoic acid + Thiamin diphosphate <=> 2-Methyl-1-hydroxybutyl-ThPP + CO2 (R07603, EC 1.2.4.4). Catalysed by 2-oxoisovalerate dehydrogenase E1 component subunit alpha: pdhA; 2-oxoisovalerate dehydrogenase E1 component subunit beta: NCTC10271_01640.
Enzyme N6-(lipoyl)lysine + 2-Methyl-1-hydroxybutyl-ThPP => [Dihydrolipoyllysine-residue (2-methylpropanoyl)transferase] S-(2-methylbutanoyl)dihydrolipoyllysine + Thiamin diphosphate. 2-Methyl-1-hydroxybutyl-ThPP + Enzyme N6-(lipoyl)lysine <=> [Dihydrolipoyllysine-residue (2-methylpropanoyl)transferase] S-(2-methylbutanoyl)dihydrolipoyllysine + Thiamin diphosphate (R07604, EC 1.2.4.4). Catalysed by 2-oxoisovalerate dehydrogenase E1 component subunit alpha: pdhA; 2-oxoisovalerate dehydrogenase E1 component subunit beta: NCTC10271_01640.
[Dihydrolipoyllysine-residue (2-methylpropanoyl)transferase] S-(2-methylbutanoyl)dihydrolipoyllysine => (S)-2-Methylbutanoyl-CoA + Enzyme N6-(dihydrolipoyl)lysine. (S)-2-Methylbutanoyl-CoA + Enzyme N6-(dihydrolipoyl)lysine <=> CoA + [Dihydrolipoyllysine-residue (2-methylpropanoyl)transferase] S-(2-methylbutanoyl)dihydrolipoyllysine (R03174, EC 2.3.1.168). Catalysed by 2-oxoisovalerate dehydrogenase E2 component (dihydrolipoyl transacylase): bkdB.
(S)-2-Methylbutanoyl-CoA => 2-Methylbut-2-enoyl-CoA. (S)-2-Methylbutanoyl-CoA + Acceptor <=> 2-Methylbut-2-enoyl-CoA + Reduced acceptor (R03172, EC 1.3.8.5, 1.3.8.7). Catalysed by acyl-CoA dehydrogenase: NCTC10271_00052, bbsG_1, NCTC10271_00915, NCTC10271_01511, NCTC10271_01516, bbsG_3, bbsG_5, bbsG_6, NCTC10271_02173, NCTC10271_03005, bbsG_9, NCTC10271_03725, NCTC10271_03736; short-chain 2-methylacyl-CoA dehydrogenase: NCTC10271_01636.
2-Methylbut-2-enoyl-CoA => (2S,3S)-3-Hydroxy-2-methylbutanoyl-CoA. (2S,3S)-3-Hydroxy-2-methylbutanoyl-CoA <=> 2-Methylbut-2-enoyl-CoA + H2O (R04204, EC 4.2.1.17). Catalysed by enoyl-CoA hydratase: echA8_3 (NCTC10271_01064), NCTC10271_01643, echA8_11 (NCTC10271_02830), NCTC10271_03471; 3-hydroxyacyl-CoA dehydrogenase / enoyl-CoA hydratase / 3-hydroxybutyryl-CoA epimerase: fadJ (NCTC10271_00702).
(2S,3S)-3-Hydroxy-2-methylbutanoyl-CoA <=> 2-Methylacetoacetyl-CoA. (2S,3S)-3-Hydroxy-2-methylbutanoyl-CoA + NAD+ <=> 2-Methylacetoacetyl-CoA + NADH + H+ (R04203, EC 1.1.1.35). Catalysed by 3-hydroxyacyl-CoA dehydrogenase / enoyl-CoA hydratase / 3-hydroxybutyryl-CoA epimerase: fadJ.
2-Methylacetoacetyl-CoA => Propanoyl-CoA + Acetyl-CoA. Propanoyl-CoA + Acetyl-CoA <=> CoA + 2-Methylacetoacetyl-CoA (R00927, EC 2.3.1.16). Catalysed by acetyl-CoA acyltransferase: pcaF_2 (NCTC10271_01056), fadA_3 (NCTC10271_01150), fadA_4 (NCTC10271_01515), fadA_6 (NCTC10271_02950), thlA_1 (NCTC10271_01462), NCTC10271_03540, pcaF_1 (NCTC10271_00484), fadA_1 (NCTC10271_00497).
Acetyl-CoA <=> Acetoacetyl-CoA. 2 Acetyl-CoA <=> CoA + Acetoacetyl-CoA (R00238, EC 2.3.1.16, 2.3.1.9). Catalysed by acetyl-CoA C-acetyltransferase: thlA_1, NCTC10271_03540, fadI (NCTC10271_04871), pcaF_1, fadA_1, NCTC10271_00530, fadA_2 (NCTC10271_00701), bktB (NCTC10271_00835), NCTC10271_00895, pcaF_3 (NCTC10271_01067), NCTC10271_01397, fadA_5 (NCTC10271_01567), NCTC10271_01583, NCTC10271_02520, paaJ (NCTC10271_03598), thlA_2 (NCTC10271_03610), NCTC10271_03584; acetyl-CoA acyltransferase: pcaF_2, fadA_3, fadA_4, fadA_6, thlA_1, NCTC10271_03540, pcaF_1, fadA_1.
Acetyl-CoA + Acetoacetyl-CoA => (S)-3-Hydroxy-3-methylglutaryl-CoA. (S)-3-Hydroxy-3-methylglutaryl-CoA + CoA <=> Acetyl-CoA + H2O + Acetoacetyl-CoA (R01978, EC 2.3.3.10). Catalysed by hydroxymethylglutaryl-CoA synthase: NCTC10271_01582.
[Dihydrolipoyllysine-residue (2-methylpropanoyl)transferase] S-(2-methylpropanoyl)dihydrolipoyllysine => 2-Methylpropanoyl-CoA + Enzyme N6-(dihydrolipoyl)lysine. 2-Methylpropanoyl-CoA + Enzyme N6-(dihydrolipoyl)lysine <=> CoA + [Dihydrolipoyllysine-residue (2-methylpropanoyl)transferase] S-(2-methylpropanoyl)dihydrolipoyllysine (R02662, EC 2.3.1.168). Catalysed by 2-oxoisovalerate dehydrogenase E2 component (dihydrolipoyl transacylase): bkdB.
2-Methylpropanoyl-CoA => 2-Methylprop-2-enoyl-CoA. 2-Methylpropanoyl-CoA + Acceptor <=> 2-Methylprop-2-enoyl-CoA + Reduced acceptor (R02661, EC 1.3.8.5, 1.3.8.7). Catalysed by acyl-CoA dehydrogenase: NCTC10271_00052, bbsG_1, NCTC10271_00915, NCTC10271_01511, NCTC10271_01516, bbsG_3, bbsG_5, bbsG_6, NCTC10271_02173, NCTC10271_03005, bbsG_9, NCTC10271_03725, NCTC10271_03736; short-chain 2-methylacyl-CoA dehydrogenase: NCTC10271_01636.
2-Methylprop-2-enoyl-CoA => (S)-3-Hydroxyisobutyryl-CoA. 2-Methylprop-2-enoyl-CoA + H2O <=> (S)-3-Hydroxyisobutyryl-CoA (R04224, EC 4.2.1.17). Catalysed by enoyl-CoA hydratase: echA8_3, NCTC10271_01643, echA8_11, NCTC10271_03471; 3-hydroxyacyl-CoA dehydrogenase / enoyl-CoA hydratase / 3-hydroxybutyryl-CoA epimerase: fadJ.
(S)-3-Hydroxyisobutyrate <=> (S)-Methylmalonate semialdehyde. (S)-3-Hydroxyisobutyrate + NAD+ <=> (S)-Methylmalonate semialdehyde + NADH + H+ (R05066, EC 1.1.1.31). Catalysed by 3-hydroxyisobutyrate dehydrogenase: mmsB (NCTC10271_04058).
(S)-Methylmalonate semialdehyde => Methylmalonate. (S)-Methylmalonate semialdehyde + NAD+ + H2O <=> Methylmalonate + NADH + H+ (R03869, EC 1.2.1.3). Catalysed by aldehyde dehydrogenase (NAD+): xylC (NCTC10271_04314), calB (NCTC10271_00062), aldA_1 (NCTC10271_04805), NCTC10271_04834, NCTC10271_04887, NCTC10271_00609, NCTC10271_00823, NCTC10271_01580, NCTC10271_01816, NCTC10271_02603, NCTC10271_03279, NCTC10271_03329, NCTC10271_03557, NCTC10271_03581.
3-Methylcrotonyl-CoA <=> 3-Hydroxyisovaleryl-CoA. 3-Hydroxyisovaleryl-CoA <=> 3-Methylcrotonyl-CoA + H2O (R04137, EC 4.2.1.17). Catalysed by enoyl-CoA hydratase: echA8_3, NCTC10271_01643, echA8_11, NCTC10271_03471; 3-hydroxyacyl-CoA dehydrogenase / enoyl-CoA hydratase / 3-hydroxybutyryl-CoA epimerase: fadJ.
Acetoacetate => Acetoacetyl-CoA. ATP + Acetoacetate + CoA <=> AMP + Diphosphate + Acetoacetyl-CoA (R01357, EC 6.2.1.16). Catalysed by acetoacetyl-CoA synthetase: acsA_1 (NCTC10271_00473).
L-Valine <=> 3-Methyl-2-oxobutanoic acid. L-Valine + 2-Oxoglutarate <=> 3-Methyl-2-oxobutanoic acid + L-Glutamate (R01214, EC 2.6.1.42). Catalysed by branched-chain amino acid aminotransferase: ilvE.
2-Methyl-3-oxopropanoate => Propanoyl-CoA. 2-Methyl-3-oxopropanoate + CoA + NAD+ <=> Propanoyl-CoA + CO2 + NADH + H+ (R00922, EC 1.2.1.27). Catalysed by malonate-semialdehyde dehydrogenase (acetylating) / methylmalonate-semialdehyde dehydrogenase: mmsA (NCTC10271_04056).
L-Isoleucine <=> (S)-3-Methyl-2-oxopentanoic acid. L-Isoleucine + 2-Oxoglutarate <=> (S)-3-Methyl-2-oxopentanoic acid + L-Glutamate (R02199, EC 2.6.1.42). Catalysed by branched-chain amino acid aminotransferase: ilvE.

Compounds on the reference map, across all species
Acetyl-CoA; Thiamin diphosphate; Succinyl-CoA; Propanoyl-CoA; L-Leucine; 3-Methyl-2-oxobutanoic acid; Acetoacetate; L-Valine; 4-Methyl-2-oxopentanoate; Acetoacetyl-CoA; 2-Methyl-3-oxopropanoate; (S)-3-Hydroxy-3-methylglutaryl-CoA; L-Isoleucine; 2-Methylpropanoyl-CoA; (S)-3-Methyl-2-oxopentanoic acid; (S)-Methylmalonyl-CoA; (R)-3-Amino-2-methylpropanoate; (R)-Methylmalonyl-CoA; Methylmalonate; 3-Methylbutanoyl-CoA; 3-Methylcrotonyl-CoA; 3-Methylglutaconyl-CoA; L-3-Aminoisobutanoate; 2-Methylacetoacetyl-CoA; 2-Methylbut-2-enoyl-CoA; 2-Methylprop-2-enoyl-CoA; (2S,3S)-3-Hydroxy-2-methylbutanoyl-CoA; Branched chain fatty acid; 3-Hydroxyisovaleryl-CoA; (S)-3-Hydroxyisobutyryl-CoA; (S)-3-Hydroxyisobutyrate; (S)-Methylmalonate semialdehyde; Enzyme N6-(lipoyl)lysine; Enzyme N6-(dihydrolipoyl)lysine; 3-Methyl-1-hydroxybutyl-ThPP; [Dihydrolipoyllysine-residue (2-methylpropanoyl)transferase] S-(3-methylbutanoyl)dihydrolipoyllysine; 2-Methyl-1-hydroxypropyl-ThPP; [Dihydrolipoyllysine-residue (2-methylpropanoyl)transferase] S-(2-methylpropanoyl)dihydrolipoyllysine; 2-Methyl-1-hydroxybutyl-ThPP; [Dihydrolipoyllysine-residue (2-methylpropanoyl)transferase] S-(2-methylbutanoyl)dihydrolipoyllysine; (S)-2-Methylbutanoyl-CoA; 3-Hydroxyisovalerate

Modules complete in this genome
Propanoyl-CoA metabolism, propanoyl-CoA => succinyl-CoA (M00741)

Related pathways
Citrate cycle (TCA cycle); Pyrimidine metabolism; Valine, leucine and isoleucine biosynthesis; Propanoate metabolism; Terpenoid backbone biosynthesis
